L-homocysteine biosynthesis in Nicotiana attenuata

Class: Amino-acid biosynthesis. Proteins placed by automatic annotation (unreviewed entries).

Sub-pathway: L-homocysteine from S-adenosyl-L-homocysteine
Step 1 of 1: adenosylhomocysteinase (EC 3.13.2.1). Genes: SAHH1 (A4A49_04886, A0A1J6JCL1), SAHH_1 (A4A49_40272, A0A1J6JU39), SAHH_0 (A4A49_64859, A0A314L1T4)
  S-adenosyl-L-homocysteine + H2O = L-homocysteine + adenosine [RHEA:21708]
